Secondary metabolism > terpenoids > cycloartenol biosynthesis > squalene epoxidase
Arabidopsis thaliana, MapMan bin assignment (PLAZA 5.0)

Identifier: 9.1.5.2
Parent bin: Secondary metabolism > terpenoids > cycloartenol biosynthesis

Genes assigned to this bin (6):
- SQE2 (squalene epoxidase 2)
- SQE3 (squalene epoxidase 3)
- SQE6 (squalene monooxygenase 6)
- SQP1 (FAD/NAD(P)-binding oxidoreductase family protein)
- SQP2 (squalene monooxygenase 2)
- XF1 (FAD/NAD(P)-binding oxidoreductase family protein)
